L-arginine degradation X (arginine monooxygenase pathway)

Organism: Zea mays M162W
Source: MaizeGDB_E2P2_M162W E2P2 pathway table (computationally predicted pathway/genome database)

Identifier: ARGDEG-V-PWY
Pathway class: L-arginine Degradation
Evidence in the reference record: computational

Summary (from the reference record of this pathway):
Summary from MetaCyc:

Several Actinobacteria, including Streptomyces griseus, Streptomyces violaceochromogenes, Brevibacterium helvolum and Arthrobacter globiformis can utilize L-arginine as the sole source for carbon and nitrogen utilizing a pathway that involves the intermediate 4-guanidinobutanamide [PMID 7766193]. The same pathway was also observed in the eukaryotic parasite Leishmania donovani [PMID 3600696].

In this pathway L-arginine is degraded via 4-guanidinobutanamide, 4-guanidinobutanoate, and 4-aminobutanoate, which is eventually degraded via succinate semialdehyde into succinate, and fed into the TCA cycle I (prokaryotic) (see the pathway superpathway of 4-aminobutanoate degradation) [PMID 13373855, 5936244]. ammonia and urea are produced during this process, providing the direct nitrogen source for the organism (urea can be used after it is split by the enzyme urease into ammonia and CO2).

The enzymes involved, MONOMER-11564, MONOMER-11565, and MONOMER-11566, were shown to be induced by L-arginine added to the culture medium.

A commercial process has been developed to produce MONOMER-11564 from Streptomyces griseus in 20 and 200 liter tank fermentors.

There is also evidence that this pathway can occur in citrus trees (Citrus unshiu), and the intermediate compounds have been found in several other plant species.

Reaction steps:
1. dioxygen + L-arginine => H2O + CO2 + 4-guanidinobutanamide (EC 1.13.12.1; ARGININE-2-MONOOXYGENASE-RXN)
   no enzyme is linked to this step in the database
2. 4-guanidinobutanamide + H2O => ammonium + 4-guanidinobutanoate (EC 3.5.1.4; GUANIDINOBUTANAMIDE-NH3-RXN)
   enzyme: amidase, encoded by Zm00033ab057350, Zm00033ab115000, Zm00033ab229180, Zm00033ab270410
3. 4-guanidinobutanoate + H2O => 4-aminobutanoate + urea (EC 3.5.3.7; GUANIDINOBUTYRASE-RXN)
   no enzyme is linked to this step in the database

Genes (4): Zm00033ab057350, Zm00033ab115000, Zm00033ab229180, Zm00033ab270410
